ecModel_batch_improved (Yeast-Species-GEMs, ec_Tetrapisispora_blattae_GEM): Reactions with no subsystem (part 14 of 19)
Organism: Henningerozyma blattae
3507 reactions and 612 genes.

2499. L-serine transport, cytoplasm-ER membrane
   L-serine [cytoplasm] → L-serine [endoplasmic reticulum membrane]
   Genes: I2H907_TETBL or I2H0N4_TETBL or I2GZP0_TETBL or I2GW10_TETBL or I2H797_TETBL

2500. L-serine transport, cytoplasm-ER membrane (reversible)
   L-serine [endoplasmic reticulum membrane] → L-serine [cytoplasm]
   Genes: I2H907_TETBL or I2H0N4_TETBL or I2GZP0_TETBL or I2GW10_TETBL or I2H797_TETBL

2501. L-serine transport (reversible)
   H+ [cytoplasm] + L-serine [cytoplasm] → H+ [extracellular] + L-serine [extracellular]
   Genes: I2H639_TETBL or I2H907_TETBL or I2GWJ5_TETBL or I2H0N4_TETBL or I2GZP0_TETBL or I2GW10_TETBL or I2H797_TETBL

2502. L-threonine transport
   H+ [extracellular] + L-threonine [extracellular] → H+ [cytoplasm] + L-threonine [cytoplasm]
   Genes: I2H907_TETBL or I2H0N4_TETBL or I2GZP0_TETBL or I2GW10_TETBL or I2H797_TETBL

2503. threonine transport
   L-threonine [cytoplasm] → L-threonine [mitochondrion]
   Genes: I2H907_TETBL or I2H0N4_TETBL or I2GZP0_TETBL or I2GW10_TETBL or I2H797_TETBL

2504. L-threonine transport, vacuoluar
   L-threonine [cytoplasm] → L-threonine [vacuole]
   Note: NOTES: added after the Biolog update (PR #149); L-threonine_N Source

2505. L-threonine transport, vacuoluar (reversible)
   L-threonine [vacuole] → L-threonine [cytoplasm]
   Note: NOTES: added after the Biolog update (PR #149); L-threonine_N Source

2506. L-threonine transport (reversible)
   H+ [cytoplasm] + L-threonine [cytoplasm] → H+ [extracellular] + L-threonine [extracellular]
   Genes: I2H907_TETBL or I2H0N4_TETBL or I2GZP0_TETBL or I2GW10_TETBL or I2H797_TETBL

2507. L-tryptophan transport
   H+ [extracellular] + L-tryptophan [extracellular] → H+ [cytoplasm] + L-tryptophan [cytoplasm]
   Genes: I2H907_TETBL or I2H0N4_TETBL or I2GZP0_TETBL or I2GW10_TETBL or I2H797_TETBL

2508. tryptophan transport
   L-tryptophan [cytoplasm] → L-tryptophan [mitochondrion]

2509. L-tryptophan transport (reversible)
   H+ [cytoplasm] + L-tryptophan [cytoplasm] → H+ [extracellular] + L-tryptophan [extracellular]
   Genes: I2H907_TETBL or I2H0N4_TETBL or I2GZP0_TETBL or I2GW10_TETBL or I2H797_TETBL

2510. L-tyrosine transport
   H+ [vacuole] + L-tyrosine [cytoplasm] → H+ [cytoplasm] + L-tyrosine [vacuole]
   Genes: I2H359_TETBL

2511. L-tyrosine transport
   H+ [extracellular] + L-tyrosine [extracellular] → H+ [cytoplasm] + L-tyrosine [cytoplasm]
   Genes: I2H907_TETBL or I2H0N4_TETBL or I2GZP0_TETBL or I2GW10_TETBL or I2H797_TETBL

2512. tyrosine transport
   L-tyrosine [cytoplasm] → L-tyrosine [mitochondrion]

2513. tyrosine transport
   L-tyrosine [cytoplasm] → L-tyrosine [peroxisome]

2514. tyrosine transport (reversible)
   L-tyrosine [peroxisome] → L-tyrosine [cytoplasm]

2515. L-tyrosine transport (reversible)
   H+ [cytoplasm] + L-tyrosine [cytoplasm] → H+ [extracellular] + L-tyrosine [extracellular]
   Genes: I2H907_TETBL or I2H0N4_TETBL or I2GZP0_TETBL or I2GW10_TETBL or I2H797_TETBL

2516. L-valine transport
   H+ [extracellular] + L-valine [extracellular] → H+ [cytoplasm] + L-valine [cytoplasm]
   Genes: I2H907_TETBL or I2H0N4_TETBL or I2GZP0_TETBL or I2GW10_TETBL or I2H797_TETBL

2517. valine transport
   L-valine [cytoplasm] → L-valine [mitochondrion]

2518. valine transport (reversible)
   L-valine [mitochondrion] → L-valine [cytoplasm]

2519. L-valine transport (reversible)
   H+ [cytoplasm] + L-valine [cytoplasm] → H+ [extracellular] + L-valine [extracellular]
   Genes: I2H907_TETBL or I2H0N4_TETBL or I2GZP0_TETBL or I2GW10_TETBL or I2H797_TETBL

2520. nicotinate transport
   nicotinate [extracellular] → nicotinate [cytoplasm]
   Genes: I2H260_TETBL or I2H260_TETBL

2521. nicotinate transport
   H+ [cytoplasm] + nicotinate [cytoplasm] → H+ [mitochondrion] + nicotinate [mitochondrion]
   Note: NOTES: added after Gapfilling (PR #185); MNXR101858

2522. nicotinate transport (reversible)
   H+ [mitochondrion] + nicotinate [mitochondrion] → H+ [cytoplasm] + nicotinate [cytoplasm]
   Note: NOTES: added after Gapfilling (PR #185); MNXR101858

2523. nicotinate transport (reversible)
   nicotinate [cytoplasm] → nicotinate [extracellular]
   Genes: I2H260_TETBL or I2H260_TETBL

2524. octadecanoate (n-C18:0) transport
   stearate [cytoplasm] → stearate [peroxisome]
   Genes: I2H6Z5_TETBL and I2H0U0_TETBL

2525. octadecanoate (n-C18:0) transport (reversible)
   stearate [peroxisome] → stearate [cytoplasm]
   Genes: I2H6Z5_TETBL and I2H0U0_TETBL

2526. stearate [cytoplasm] SLIME rxn
   stearate → 0.283475 fatty acid backbone + 0.284483 C18:0 chain  (cytoplasm)
   Note: NOTES: pseudo-reaction part of the SLIMEr formalism (PR #112); units in mg/gDWh

2527. stearate transport, cytoplasm-ER membrane
   stearate [cytoplasm] → stearate [endoplasmic reticulum membrane]

2528. stearate transport, cytoplasm-ER membrane (reversible)
   stearate [endoplasmic reticulum membrane] → stearate [cytoplasm]

2529. octadecanoate (n-C18:0) transport, cytoplasm-lipid particle
   stearate [cytoplasm] → stearate [lipid particle]

2530. octadecanoate (n-C18:0) transport, cytoplasm-lipid particle (reversible)
   stearate [lipid particle] → stearate [cytoplasm]

2531. octadecanoate (n-C18:0) transport (reversible)
   stearate [cytoplasm] → stearate [extracellular]

2532. octadecanoate (n-C18:0) transport
   stearate [extracellular] → stearate [cytoplasm]

2533. stearate transport, cell envelope-cytoplasm (reversible)
   stearate [cytoplasm] → stearate [cell envelope]

2534. stearate transport, cell envelope-cytoplasm
   stearate [cell envelope] → stearate [cytoplasm]

2535. stearate transport, mitochondrial membrane-cytoplasm (reversible)
   stearate [cytoplasm] → stearate [mitochondrial membrane]

2536. stearate transport, mitochondrial membrane-cytoplasm
   stearate [mitochondrial membrane] → stearate [cytoplasm]

2537. pantothenate transport
   (R)-pantothenate [extracellular] + H+ [extracellular] → (R)-pantothenate [cytoplasm] + H+ [cytoplasm]
   Genes: I2H348_TETBL

2538. pantothenate transport (reversible)
   (R)-pantothenate [cytoplasm] + H+ [cytoplasm] → (R)-pantothenate [extracellular] + H+ [extracellular]
   Genes: I2H348_TETBL

2539. potassium transport
   H+ [extracellular] + potassium [extracellular] → H+ [cytoplasm] + potassium [cytoplasm]
   Genes: I2GZP6_TETBL or I2H4P2_TETBL or I2H3V5_TETBL

2540. potassium transport (reversible)
   H+ [cytoplasm] + potassium [cytoplasm] → H+ [extracellular] + potassium [extracellular]
   Genes: I2GZP6_TETBL or I2H4P2_TETBL or I2H3V5_TETBL

2541. Vacuolar cation-chloride cotransporter 1 (Vacuolar homolog of CCC family protein 1) (reversible), EC 3.6.3.7
   potassium [cytoplasm] + sodium [cytoplasm] + chloride [cytoplasm] → sodium [vacuole] + potassium [vacuole] + chloride [vacuole]
   Genes: I2GV25_TETBL
   Note: NOTES: added after new annotation (PR #142)

2542. Vacuolar cation-chloride cotransporter 1 (Vacuolar homolog of CCC family protein 1), EC 3.6.3.7
   sodium [vacuole] + potassium [vacuole] + chloride [vacuole] → potassium [cytoplasm] + sodium [cytoplasm] + chloride [cytoplasm]
   Genes: I2GV25_TETBL
   Note: NOTES: added after new annotation (PR #142)

2543. Anion/proton exchange transporter GEF1 (CLC protein GEF1) (ClC-A) (ClC-Y1) (Voltage-gated chloride channel) [Cleaved into: GEF1 N-terminal; GEF1 C-terminal] (reversible)
   chloride [cytoplasm] → chloride [Golgi]
   Genes: I2H0S6_TETBL
   Note: NOTES: added after new annotation (PR #142)

2544. Anion/proton exchange transporter GEF1 (CLC protein GEF1) (ClC-A) (ClC-Y1) (Voltage-gated chloride channel) [Cleaved into: GEF1 N-terminal; GEF1 C-terminal]
   chloride [Golgi] → chloride [cytoplasm]
   Genes: I2H0S6_TETBL
   Note: NOTES: added after new annotation (PR #142)

2545. chloride transport (reversible)
   chloride [cytoplasm] → chloride [extracellular]
   Genes: I2GW27_TETBL
   Note: NOTES:added for BiomassUpdate (PR #174)

2546. chloride transport
   chloride [extracellular] → chloride [cytoplasm]
   Genes: I2GW27_TETBL
   Note: NOTES:added for BiomassUpdate (PR #174)

2547. putrescine excretion
   putrescine [cytoplasm] → putrescine [extracellular]
   Genes: I2H1X0_TETBL Closed in the default model.

2548. putrescine transport
   H+ [cytoplasm] + putrescine [extracellular] → H+ [extracellular] + putrescine [cytoplasm]
   Genes: I2H2M2_TETBL or I2H4A6_TETBL or I2GWZ1_TETBL

2549. putrescine transport
   H+ [vacuole] + putrescine [cytoplasm] → H+ [cytoplasm] + putrescine [vacuole]
   Genes: I2H2M2_TETBL or I2H4A6_TETBL or I2GWZ1_TETBL

2550. putrescine transport (reversible)
   H+ [cytoplasm] + putrescine [vacuole] → H+ [vacuole] + putrescine [cytoplasm]
   Genes: I2H2M2_TETBL or I2H4A6_TETBL or I2GWZ1_TETBL

2551. putrescine transport (reversible)
   H+ [extracellular] + putrescine [cytoplasm] → H+ [cytoplasm] + putrescine [extracellular]
   Genes: I2H2M2_TETBL or I2H4A6_TETBL or I2GWZ1_TETBL

2552. spermidine excretion
   spermidine [cytoplasm] → spermidine [extracellular]
   Genes: I2H1X0_TETBL Closed in the default model.

2553. spermidine transport
   H+ [cytoplasm] + spermidine [extracellular] → H+ [extracellular] + spermidine [cytoplasm]
   Genes: I2H2M2_TETBL or I2H907_TETBL or I2H110_TETBL or I2H0N4_TETBL or I2H660_TETBL or I2H4A6_TETBL or I2GWZ1_TETBL or I2GZP0_TETBL or I2GW10_TETBL or I2H797_TETBL

2554. spermidine transport
   H+ [vacuole] + spermidine [cytoplasm] → H+ [cytoplasm] + spermidine [vacuole]
   Genes: I2H2M2_TETBL or I2H4A6_TETBL or I2GWZ1_TETBL

2555. spermidine transport (reversible)
   H+ [cytoplasm] + spermidine [vacuole] → H+ [vacuole] + spermidine [cytoplasm]
   Genes: I2H2M2_TETBL or I2H4A6_TETBL or I2GWZ1_TETBL

2556. spermidine transport (reversible)
   H+ [extracellular] + spermidine [cytoplasm] → H+ [cytoplasm] + spermidine [extracellular]
   Genes: I2H2M2_TETBL or I2H907_TETBL or I2H110_TETBL or I2H0N4_TETBL or I2H660_TETBL or I2H4A6_TETBL or I2GWZ1_TETBL or I2GZP0_TETBL or I2GW10_TETBL or I2H797_TETBL

2557. spermine transport
   H+ [cytoplasm] + spermine [extracellular] → H+ [extracellular] + spermine [cytoplasm]
   Genes: I2H2M2_TETBL or I2H4A6_TETBL or I2GWZ1_TETBL or I2H338_TETBL

2558. spermine transport
   H+ [vacuole] + spermine [cytoplasm] → H+ [cytoplasm] + spermine [vacuole]
   Genes: I2H2M2_TETBL or I2H4A6_TETBL or I2GWZ1_TETBL or I2H338_TETBL

2559. spermine transport (reversible)
   H+ [cytoplasm] + spermine [vacuole] → H+ [vacuole] + spermine [cytoplasm]
   Genes: I2H2M2_TETBL or I2H4A6_TETBL or I2GWZ1_TETBL or I2H338_TETBL

2560. spermine transport (reversible)
   H+ [extracellular] + spermine [cytoplasm] → H+ [cytoplasm] + spermine [extracellular]
   Genes: I2H2M2_TETBL or I2H4A6_TETBL or I2GWZ1_TETBL or I2H338_TETBL

2561. taurine transport
   taurine [cytoplasm] → taurine [extracellular]

2562. taurine transport (reversible)
   taurine [extracellular] → taurine [cytoplasm]

2563. IPC synthase (PI (1-16:0, 2-16:1) ceramide-1 (C24)), EC 2.-.-.-
   ceramide-1 (C24) [Golgi] + 1-phosphatidyl-1D-myo-inositol (1-16:0, 2-16:1) [Golgi membrane] → inositol-P-ceramide A (C24) [Golgi] + diglyceride (1-16:0, 2-16:1) [Golgi membrane]
   Genes: I2H6Z1_TETBL and I2H3P8_TETBL

2564. IPC synthase (PI (1-16:1, 2-16:1) ceramide-1 (C24)), EC 2.-.-.-
   ceramide-1 (C24) [Golgi] + 1-phosphatidyl-1D-myo-inositol (1-16:1, 2-16:1) [Golgi membrane] → inositol-P-ceramide A (C24) [Golgi] + diglyceride (1-16:1, 2-16:1) [Golgi membrane]
   Genes: I2H6Z1_TETBL and I2H3P8_TETBL

2565. IPC synthase (PI (1-18:1, 2-16:1) ceramide-1 (C24)), EC 2.-.-.-
   ceramide-1 (C24) [Golgi] + 1-phosphatidyl-1D-myo-inositol (1-18:1, 2-16:1) [Golgi membrane] → inositol-P-ceramide A (C24) [Golgi] + diglyceride (1-18:1, 2-16:1) [Golgi membrane]
   Genes: I2H6Z1_TETBL and I2H3P8_TETBL

2566. IPC synthase (PI (1-16:0, 2-18:1) ceramide-1 (C24)), EC 2.-.-.-
   ceramide-1 (C24) [Golgi] + 1-phosphatidyl-1D-myo-inositol (1-16:0, 2-18:1) [Golgi membrane] → inositol-P-ceramide A (C24) [Golgi] + diglyceride (1-16:0, 2-18:1) [Golgi membrane]
   Genes: I2H6Z1_TETBL and I2H3P8_TETBL

2567. IPC synthase (PI (1-16:1, 2-18:1) ceramide-1 (C24)), EC 2.-.-.-
   ceramide-1 (C24) [Golgi] + 1-phosphatidyl-1D-myo-inositol (1-16:1, 2-18:1) [Golgi membrane] → inositol-P-ceramide A (C24) [Golgi] + diglyceride (1-16:1, 2-18:1) [Golgi membrane]
   Genes: I2H6Z1_TETBL and I2H3P8_TETBL

2568. IPC synthase (PI (1-18:1, 2-18:1) ceramide-1 (C24)), EC 2.-.-.-
   ceramide-1 (C24) [Golgi] + 1-phosphatidyl-1D-myo-inositol (1-18:1, 2-18:1) [Golgi membrane] → inositol-P-ceramide A (C24) [Golgi] + diglyceride (1-18:1, 2-18:1) [Golgi membrane]
   Genes: I2H6Z1_TETBL and I2H3P8_TETBL

2569. IPC synthase (PI (1-16:0, 2-16:1) ceramide-1 (C26)), EC 2.-.-.-
   ceramide-1 (C26) [Golgi] + 1-phosphatidyl-1D-myo-inositol (1-16:0, 2-16:1) [Golgi membrane] → inositol-P-ceramide A (C26) [Golgi] + diglyceride (1-16:0, 2-16:1) [Golgi membrane]
   Genes: I2H6Z1_TETBL and I2H3P8_TETBL

2570. IPC synthase (PI (1-16:1, 2-16:1) ceramide-1 (C26)), EC 2.-.-.-
   ceramide-1 (C26) [Golgi] + 1-phosphatidyl-1D-myo-inositol (1-16:1, 2-16:1) [Golgi membrane] → inositol-P-ceramide A (C26) [Golgi] + diglyceride (1-16:1, 2-16:1) [Golgi membrane]
   Genes: I2H6Z1_TETBL and I2H3P8_TETBL

2571. IPC synthase (PI (1-18:1, 2-16:1) ceramide-1 (C26)), EC 2.-.-.-
   ceramide-1 (C26) [Golgi] + 1-phosphatidyl-1D-myo-inositol (1-18:1, 2-16:1) [Golgi membrane] → inositol-P-ceramide A (C26) [Golgi] + diglyceride (1-18:1, 2-16:1) [Golgi membrane]
   Genes: I2H6Z1_TETBL and I2H3P8_TETBL

2572. IPC synthase (PI (1-16:0, 2-18:1) ceramide-1 (C26)), EC 2.-.-.-
   ceramide-1 (C26) [Golgi] + 1-phosphatidyl-1D-myo-inositol (1-16:0, 2-18:1) [Golgi membrane] → inositol-P-ceramide A (C26) [Golgi] + diglyceride (1-16:0, 2-18:1) [Golgi membrane]
   Genes: I2H6Z1_TETBL and I2H3P8_TETBL

2573. IPC synthase (PI (1-16:1, 2-18:1) ceramide-1 (C26)), EC 2.-.-.-
   ceramide-1 (C26) [Golgi] + 1-phosphatidyl-1D-myo-inositol (1-16:1, 2-18:1) [Golgi membrane] → inositol-P-ceramide A (C26) [Golgi] + diglyceride (1-16:1, 2-18:1) [Golgi membrane]
   Genes: I2H6Z1_TETBL and I2H3P8_TETBL

2574. IPC synthase (PI (1-18:1, 2-18:1) ceramide-1 (C26)), EC 2.-.-.-
   ceramide-1 (C26) [Golgi] + 1-phosphatidyl-1D-myo-inositol (1-18:1, 2-18:1) [Golgi membrane] → inositol-P-ceramide A (C26) [Golgi] + diglyceride (1-18:1, 2-18:1) [Golgi membrane]
   Genes: I2H6Z1_TETBL and I2H3P8_TETBL

2575. IPC synthase (PI (1-16:0, 2-16:1) ceramide-2 (C24)), EC 2.-.-.-
   ceramide-2 (C24) [Golgi] + 1-phosphatidyl-1D-myo-inositol (1-16:0, 2-16:1) [Golgi membrane] → inositol-P-ceramide B (C24) [Golgi] + diglyceride (1-16:0, 2-16:1) [Golgi membrane]
   Genes: I2H6Z1_TETBL and I2H3P8_TETBL

2576. IPC synthase (PI (1-16:1, 2-16:1) ceramide-2 (C24)), EC 2.-.-.-
   ceramide-2 (C24) [Golgi] + 1-phosphatidyl-1D-myo-inositol (1-16:1, 2-16:1) [Golgi membrane] → inositol-P-ceramide B (C24) [Golgi] + diglyceride (1-16:1, 2-16:1) [Golgi membrane]
   Genes: I2H6Z1_TETBL and I2H3P8_TETBL

2577. IPC synthase (PI (1-18:1, 2-16:1) ceramide-2 (C24)), EC 2.-.-.-
   ceramide-2 (C24) [Golgi] + 1-phosphatidyl-1D-myo-inositol (1-18:1, 2-16:1) [Golgi membrane] → inositol-P-ceramide B (C24) [Golgi] + diglyceride (1-18:1, 2-16:1) [Golgi membrane]
   Genes: I2H6Z1_TETBL and I2H3P8_TETBL

2578. IPC synthase (PI (1-16:0, 2-18:1) ceramide-2 (C24)), EC 2.-.-.-
   ceramide-2 (C24) [Golgi] + 1-phosphatidyl-1D-myo-inositol (1-16:0, 2-18:1) [Golgi membrane] → inositol-P-ceramide B (C24) [Golgi] + diglyceride (1-16:0, 2-18:1) [Golgi membrane]
   Genes: I2H6Z1_TETBL and I2H3P8_TETBL

2579. IPC synthase (PI (1-16:1, 2-18:1) ceramide-2 (C24)), EC 2.-.-.-
   ceramide-2 (C24) [Golgi] + 1-phosphatidyl-1D-myo-inositol (1-16:1, 2-18:1) [Golgi membrane] → inositol-P-ceramide B (C24) [Golgi] + diglyceride (1-16:1, 2-18:1) [Golgi membrane]
   Genes: I2H6Z1_TETBL and I2H3P8_TETBL

2580. IPC synthase (PI (1-18:1, 2-18:1) ceramide-2 (C24)), EC 2.-.-.-
   ceramide-2 (C24) [Golgi] + 1-phosphatidyl-1D-myo-inositol (1-18:1, 2-18:1) [Golgi membrane] → inositol-P-ceramide B (C24) [Golgi] + diglyceride (1-18:1, 2-18:1) [Golgi membrane]
   Genes: I2H6Z1_TETBL and I2H3P8_TETBL

2581. IPC synthase (PI (1-16:0, 2-16:1) ceramide-2 (C26)), EC 2.-.-.-
   ceramide-2 (C26) [Golgi] + 1-phosphatidyl-1D-myo-inositol (1-16:0, 2-16:1) [Golgi membrane] → inositol-P-ceramide B (C26) [Golgi] + diglyceride (1-16:0, 2-16:1) [Golgi membrane]
   Genes: I2H6Z1_TETBL and I2H3P8_TETBL

2582. IPC synthase (PI (1-16:1, 2-16:1) ceramide-2 (C26)), EC 2.-.-.-
   ceramide-2 (C26) [Golgi] + 1-phosphatidyl-1D-myo-inositol (1-16:1, 2-16:1) [Golgi membrane] → inositol-P-ceramide B (C26) [Golgi] + diglyceride (1-16:1, 2-16:1) [Golgi membrane]
   Genes: I2H6Z1_TETBL and I2H3P8_TETBL

2583. IPC synthase (PI (1-18:1, 2-16:1) ceramide-2 (C26)), EC 2.-.-.-
   ceramide-2 (C26) [Golgi] + 1-phosphatidyl-1D-myo-inositol (1-18:1, 2-16:1) [Golgi membrane] → inositol-P-ceramide B (C26) [Golgi] + diglyceride (1-18:1, 2-16:1) [Golgi membrane]
   Genes: I2H6Z1_TETBL and I2H3P8_TETBL

2584. IPC synthase (PI (1-16:0, 2-18:1) ceramide-2 (C26)), EC 2.-.-.-
   ceramide-2 (C26) [Golgi] + 1-phosphatidyl-1D-myo-inositol (1-16:0, 2-18:1) [Golgi membrane] → inositol-P-ceramide B (C26) [Golgi] + diglyceride (1-16:0, 2-18:1) [Golgi membrane]
   Genes: I2H6Z1_TETBL and I2H3P8_TETBL

2585. IPC synthase (PI (1-16:1, 2-18:1) ceramide-2 (C26)), EC 2.-.-.-
   ceramide-2 (C26) [Golgi] + 1-phosphatidyl-1D-myo-inositol (1-16:1, 2-18:1) [Golgi membrane] → inositol-P-ceramide B (C26) [Golgi] + diglyceride (1-16:1, 2-18:1) [Golgi membrane]
   Genes: I2H6Z1_TETBL and I2H3P8_TETBL

2586. IPC synthase (PI (1-18:1, 2-18:1) ceramide-2 (C26)), EC 2.-.-.-
   ceramide-2 (C26) [Golgi] + 1-phosphatidyl-1D-myo-inositol (1-18:1, 2-18:1) [Golgi membrane] → inositol-P-ceramide B (C26) [Golgi] + diglyceride (1-18:1, 2-18:1) [Golgi membrane]
   Genes: I2H6Z1_TETBL and I2H3P8_TETBL

2587. 1-phosphatidyl-1D-myo-inositol (1-16:0, 2-16:1) [cytoplasm] SLIME rxn
   1-phosphatidyl-1D-myo-inositol (1-16:0, 2-16:1) → 0.809028 1-phosphatidyl-1D-myo-inositol backbone + 0.256429 C16:0 chain + 0.254413 C16:1 chain  (cytoplasm)
   Note: NOTES: pseudo-reaction part of the SLIMEr formalism (PR #112); units in mg/gDWh

2588. 1-phosphatidyl-1D-myo-inositol (1-16:1, 2-16:1) [cytoplasm] SLIME rxn
   1-phosphatidyl-1D-myo-inositol (1-16:1, 2-16:1) → 0.807012 1-phosphatidyl-1D-myo-inositol backbone + 0.508826 C16:1 chain  (cytoplasm)
   Note: NOTES: pseudo-reaction part of the SLIMEr formalism (PR #112); units in mg/gDWh

2589. 1-phosphatidyl-1D-myo-inositol (1-18:1, 2-16:1) [cytoplasm] SLIME rxn
   1-phosphatidyl-1D-myo-inositol (1-18:1, 2-16:1) → 0.835066 1-phosphatidyl-1D-myo-inositol backbone + 0.254413 C16:1 chain + 0.282467 C18:1 chain  (cytoplasm)
   Note: NOTES: pseudo-reaction part of the SLIMEr formalism (PR #112); units in mg/gDWh

2590. 1-phosphatidyl-1D-myo-inositol (1-16:0, 2-18:1) [cytoplasm] SLIME rxn
   1-phosphatidyl-1D-myo-inositol (1-16:0, 2-18:1) → 0.837082 1-phosphatidyl-1D-myo-inositol backbone + 0.256429 C16:0 chain + 0.282467 C18:1 chain  (cytoplasm)
   Note: NOTES: pseudo-reaction part of the SLIMEr formalism (PR #112); units in mg/gDWh

2591. 1-phosphatidyl-1D-myo-inositol (1-16:1, 2-18:1) [cytoplasm] SLIME rxn
   1-phosphatidyl-1D-myo-inositol (1-16:1, 2-18:1) → 0.835066 1-phosphatidyl-1D-myo-inositol backbone + 0.254413 C16:1 chain + 0.282467 C18:1 chain  (cytoplasm)
   Note: NOTES: pseudo-reaction part of the SLIMEr formalism (PR #112); units in mg/gDWh

2592. 1-phosphatidyl-1D-myo-inositol (1-18:1, 2-18:1) [cytoplasm] SLIME rxn
   1-phosphatidyl-1D-myo-inositol (1-18:1, 2-18:1) → 0.86312 1-phosphatidyl-1D-myo-inositol backbone + 0.564934 C18:1 chain  (cytoplasm)
   Note: NOTES: pseudo-reaction part of the SLIMEr formalism (PR #112); units in mg/gDWh

2593. ergosteryl palmitoleate [endoplasmic reticulum membrane] SLIME rxn
   ergosteryl palmitoleate [endoplasmic reticulum membrane] → 0.633054 ergosterol ester backbone [endoplasmic reticulum membrane] + 0.254413 C16:1 chain [cytoplasm]
   Note: NOTES: pseudo-reaction part of the SLIMEr formalism (PR #112); units in mg/gDWh

2594. ergosterol ester transport, ER membrane-cytoplasm
   ergosterol ester backbone [endoplasmic reticulum membrane] → ergosterol ester backbone [cytoplasm]
   Note: NOTES: pseudo-reaction part of the SLIMEr formalism (PR #112); units in mg/gDWh

2595. ergosterol ester transport, ER membrane-cytoplasm (reversible)
   ergosterol ester backbone [cytoplasm] → ergosterol ester backbone [endoplasmic reticulum membrane]
   Note: NOTES: pseudo-reaction part of the SLIMEr formalism (PR #112); units in mg/gDWh

2596. ergosteryl oleate [endoplasmic reticulum membrane] SLIME rxn
   ergosteryl oleate [endoplasmic reticulum membrane] → 0.661108 ergosterol ester backbone [endoplasmic reticulum membrane] + 0.282467 C18:1 chain [cytoplasm]
   Note: NOTES: pseudo-reaction part of the SLIMEr formalism (PR #112); units in mg/gDWh

2597. palmitate [cytoplasm] SLIME rxn
   palmitate → 0.255421 fatty acid backbone + 0.256429 C16:0 chain  (cytoplasm)
   Note: NOTES: pseudo-reaction part of the SLIMEr formalism (PR #112); units in mg/gDWh

2598. phosphatidylcholine (1-16:0, 2-16:1) [endoplasmic reticulum membrane] SLIME rxn
   phosphatidylcholine (1-16:0, 2-16:1) [endoplasmic reticulum membrane] → 0.732035 phosphatidylcholine backbone [endoplasmic reticulum membrane] + 0.256429 C16:0 chain [cytoplasm] + 0.254413 C16:1 chain [cytoplasm]
   Note: NOTES: pseudo-reaction part of the SLIMEr formalism (PR #112); units in mg/gDWh

2599. phosphatidylcholine transport, ER membrane-cytoplasm
   phosphatidylcholine backbone [endoplasmic reticulum membrane] → phosphatidylcholine backbone [cytoplasm]
   Note: NOTES: pseudo-reaction part of the SLIMEr formalism (PR #112); units in mg/gDWh

2600. phosphatidylcholine transport, ER membrane-cytoplasm (reversible)
   phosphatidylcholine backbone [cytoplasm] → phosphatidylcholine backbone [endoplasmic reticulum membrane]
   Note: NOTES: pseudo-reaction part of the SLIMEr formalism (PR #112); units in mg/gDWh

2601. phosphatidylcholine (1-16:1, 2-16:1) [endoplasmic reticulum membrane] SLIME rxn
   phosphatidylcholine (1-16:1, 2-16:1) [endoplasmic reticulum membrane] → 0.730019 phosphatidylcholine backbone [endoplasmic reticulum membrane] + 0.508826 C16:1 chain [cytoplasm]
   Note: NOTES: pseudo-reaction part of the SLIMEr formalism (PR #112); units in mg/gDWh

2602. phosphatidylcholine (1-18:0, 2-16:1) [endoplasmic reticulum membrane] SLIME rxn
   phosphatidylcholine (1-18:0, 2-16:1) [endoplasmic reticulum membrane] → 0.744089 phosphatidylcholine backbone [endoplasmic reticulum membrane] + 0.254413 C16:1 chain [cytoplasm] + 0.284483 C18:0 chain [cytoplasm]
   Note: NOTES: pseudo-reaction part of the SLIMEr formalism (PR #112); units in mg/gDWh

2603. phosphatidylcholine (1-18:1, 2-16:1) [endoplasmic reticulum membrane] SLIME rxn
   phosphatidylcholine (1-18:1, 2-16:1) [endoplasmic reticulum membrane] → 0.742074 phosphatidylcholine backbone [endoplasmic reticulum membrane] + 0.254413 C16:1 chain [cytoplasm] + 0.282467 C18:1 chain [cytoplasm]
   Note: NOTES: pseudo-reaction part of the SLIMEr formalism (PR #112); units in mg/gDWh

2604. phosphatidylcholine (1-16:0, 2-18:1) [endoplasmic reticulum membrane] SLIME rxn
   phosphatidylcholine (1-16:0, 2-18:1) [endoplasmic reticulum membrane] → 0.760089 phosphatidylcholine backbone [endoplasmic reticulum membrane] + 0.256429 C16:0 chain [cytoplasm] + 0.282467 C18:1 chain [cytoplasm]
   Note: NOTES: pseudo-reaction part of the SLIMEr formalism (PR #112); units in mg/gDWh

2605. phosphatidylcholine (1-16:1, 2-18:1) [endoplasmic reticulum membrane] SLIME rxn
   phosphatidylcholine (1-16:1, 2-18:1) [endoplasmic reticulum membrane] → 0.758073 phosphatidylcholine backbone [endoplasmic reticulum membrane] + 0.254413 C16:1 chain [cytoplasm] + 0.282467 C18:1 chain [cytoplasm]
   Note: NOTES: pseudo-reaction part of the SLIMEr formalism (PR #112); units in mg/gDWh

2606. phosphatidylcholine (1-18:0, 2-18:1) [endoplasmic reticulum membrane] SLIME rxn
   phosphatidylcholine (1-18:0, 2-18:1) [endoplasmic reticulum membrane] → 0.772143 phosphatidylcholine backbone [endoplasmic reticulum membrane] + 0.284483 C18:0 chain [cytoplasm] + 0.282467 C18:1 chain [cytoplasm]
   Note: NOTES: pseudo-reaction part of the SLIMEr formalism (PR #112); units in mg/gDWh

2607. phosphatidylcholine (1-18:1, 2-18:1) [endoplasmic reticulum membrane] SLIME rxn
   phosphatidylcholine (1-18:1, 2-18:1) [endoplasmic reticulum membrane] → 0.770127 phosphatidylcholine backbone [endoplasmic reticulum membrane] + 0.564934 C18:1 chain [cytoplasm]
   Note: NOTES: pseudo-reaction part of the SLIMEr formalism (PR #112); units in mg/gDWh

2608. triglyceride (1-16:0, 2-16:1, 3-16:0) [endoplasmic reticulum membrane] SLIME rxn
   triglyceride (1-16:0, 2-16:1, 3-16:0) [endoplasmic reticulum membrane] → 0.80532 triglyceride backbone [endoplasmic reticulum membrane] + 0.512858 C16:0 chain [cytoplasm] + 0.254413 C16:1 chain [cytoplasm]
   Note: NOTES: pseudo-reaction part of the SLIMEr formalism (PR #112); units in mg/gDWh

2609. triglyceride transport, ER membrane-cytoplasm
   triglyceride backbone [endoplasmic reticulum membrane] → triglyceride backbone [cytoplasm]
   Note: NOTES: pseudo-reaction part of the SLIMEr formalism (PR #112); units in mg/gDWh

2610. triglyceride transport, ER membrane-cytoplasm (reversible)
   triglyceride backbone [cytoplasm] → triglyceride backbone [endoplasmic reticulum membrane]
   Note: NOTES: pseudo-reaction part of the SLIMEr formalism (PR #112); units in mg/gDWh

2611. triglyceride (1-16:0, 2-18:1, 3-16:0) [endoplasmic reticulum membrane] SLIME rxn
   triglyceride (1-16:0, 2-18:1, 3-16:0) [endoplasmic reticulum membrane] → 0.833373 triglyceride backbone [endoplasmic reticulum membrane] + 0.512858 C16:0 chain [cytoplasm] + 0.282467 C18:1 chain [cytoplasm]
   Note: NOTES: pseudo-reaction part of the SLIMEr formalism (PR #112); units in mg/gDWh

2612. triglyceride (1-16:1, 2-16:1, 3-16:0) [endoplasmic reticulum membrane] SLIME rxn
   triglyceride (1-16:1, 2-16:1, 3-16:0) [endoplasmic reticulum membrane] → 0.803304 triglyceride backbone [endoplasmic reticulum membrane] + 0.256429 C16:0 chain [cytoplasm] + 0.508826 C16:1 chain [cytoplasm]
   Note: NOTES: pseudo-reaction part of the SLIMEr formalism (PR #112); units in mg/gDWh

2613. triglyceride (1-16:1, 2-18:1, 3-16:0) [endoplasmic reticulum membrane] SLIME rxn
   triglyceride (1-16:1, 2-18:1, 3-16:0) [endoplasmic reticulum membrane] → 0.831358 triglyceride backbone [endoplasmic reticulum membrane] + 0.256429 C16:0 chain [cytoplasm] + 0.254413 C16:1 chain [cytoplasm] + 0.282467 C18:1 chain [cytoplasm]
   Note: NOTES: pseudo-reaction part of the SLIMEr formalism (PR #112); units in mg/gDWh

2614. triglyceride (1-18:0, 2-16:1, 3-16:0) [endoplasmic reticulum membrane] SLIME rxn
   triglyceride (1-18:0, 2-16:1, 3-16:0) [endoplasmic reticulum membrane] → 0.833373 triglyceride backbone [endoplasmic reticulum membrane] + 0.256429 C16:0 chain [cytoplasm] + 0.254413 C16:1 chain [cytoplasm] + 0.284483 C18:0 chain [cytoplasm]
   Note: NOTES: pseudo-reaction part of the SLIMEr formalism (PR #112); units in mg/gDWh

2615. triglyceride (1-18:0, 2-18:1, 3-16:0) [endoplasmic reticulum membrane] SLIME rxn
   triglyceride (1-18:0, 2-18:1, 3-16:0) [endoplasmic reticulum membrane] → 0.861427 triglyceride backbone [endoplasmic reticulum membrane] + 0.256429 C16:0 chain [cytoplasm] + 0.284483 C18:0 chain [cytoplasm] + 0.282467 C18:1 chain [cytoplasm]
   Note: NOTES: pseudo-reaction part of the SLIMEr formalism (PR #112); units in mg/gDWh

2616. triglyceride (1-18:1, 2-16:1, 3-16:0) [endoplasmic reticulum membrane] SLIME rxn
   triglyceride (1-18:1, 2-16:1, 3-16:0) [endoplasmic reticulum membrane] → 0.831358 triglyceride backbone [endoplasmic reticulum membrane] + 0.256429 C16:0 chain [cytoplasm] + 0.254413 C16:1 chain [cytoplasm] + 0.282467 C18:1 chain [cytoplasm]
   Note: NOTES: pseudo-reaction part of the SLIMEr formalism (PR #112); units in mg/gDWh

2617. triglyceride (1-18:1, 2-18:1, 3-16:0) [endoplasmic reticulum membrane] SLIME rxn
   triglyceride (1-18:1, 2-18:1, 3-16:0) [endoplasmic reticulum membrane] → 0.859411 triglyceride backbone [endoplasmic reticulum membrane] + 0.256429 C16:0 chain [cytoplasm] + 0.564934 C18:1 chain [cytoplasm]
   Note: NOTES: pseudo-reaction part of the SLIMEr formalism (PR #112); units in mg/gDWh

2618. triglyceride (1-16:0, 2-16:1, 3-16:1) [endoplasmic reticulum membrane] SLIME rxn
   triglyceride (1-16:0, 2-16:1, 3-16:1) [endoplasmic reticulum membrane] → 0.803304 triglyceride backbone [endoplasmic reticulum membrane] + 0.256429 C16:0 chain [cytoplasm] + 0.508826 C16:1 chain [cytoplasm]
   Note: NOTES: pseudo-reaction part of the SLIMEr formalism (PR #112); units in mg/gDWh

2619. triglyceride (1-16:0, 2-18:1, 3-16:1) [endoplasmic reticulum membrane] SLIME rxn
   triglyceride (1-16:0, 2-18:1, 3-16:1) [endoplasmic reticulum membrane] → 0.831358 triglyceride backbone [endoplasmic reticulum membrane] + 0.256429 C16:0 chain [cytoplasm] + 0.254413 C16:1 chain [cytoplasm] + 0.282467 C18:1 chain [cytoplasm]
   Note: NOTES: pseudo-reaction part of the SLIMEr formalism (PR #112); units in mg/gDWh

2620. triglyceride (1-16:1, 2-16:1, 3-16:1) [endoplasmic reticulum membrane] SLIME rxn
   triglyceride (1-16:1, 2-16:1, 3-16:1) [endoplasmic reticulum membrane] → 0.801288 triglyceride backbone [endoplasmic reticulum membrane] + 0.763239 C16:1 chain [cytoplasm]
   Note: NOTES: pseudo-reaction part of the SLIMEr formalism (PR #112); units in mg/gDWh

2621. triglyceride (1-16:1, 2-18:1, 3-16:1) [endoplasmic reticulum membrane] SLIME rxn
   triglyceride (1-16:1, 2-18:1, 3-16:1) [endoplasmic reticulum membrane] → 0.829342 triglyceride backbone [endoplasmic reticulum membrane] + 0.508826 C16:1 chain [cytoplasm] + 0.282467 C18:1 chain [cytoplasm]
   Note: NOTES: pseudo-reaction part of the SLIMEr formalism (PR #112); units in mg/gDWh

2622. triglyceride (1-18:0, 2-16:1, 3-16:1) [endoplasmic reticulum membrane] SLIME rxn
   triglyceride (1-18:0, 2-16:1, 3-16:1) [endoplasmic reticulum membrane] → 0.831358 triglyceride backbone [endoplasmic reticulum membrane] + 0.508826 C16:1 chain [cytoplasm] + 0.284483 C18:0 chain [cytoplasm]
   Note: NOTES: pseudo-reaction part of the SLIMEr formalism (PR #112); units in mg/gDWh

2623. triglyceride (1-18:0, 2-18:1, 3-16:1) [endoplasmic reticulum membrane] SLIME rxn
   triglyceride (1-18:0, 2-18:1, 3-16:1) [endoplasmic reticulum membrane] → 0.859411 triglyceride backbone [endoplasmic reticulum membrane] + 0.254413 C16:1 chain [cytoplasm] + 0.284483 C18:0 chain [cytoplasm] + 0.282467 C18:1 chain [cytoplasm]
   Note: NOTES: pseudo-reaction part of the SLIMEr formalism (PR #112); units in mg/gDWh

2624. triglyceride (1-18:1, 2-16:1, 3-16:1) [endoplasmic reticulum membrane] SLIME rxn
   triglyceride (1-18:1, 2-16:1, 3-16:1) [endoplasmic reticulum membrane] → 0.829342 triglyceride backbone [endoplasmic reticulum membrane] + 0.508826 C16:1 chain [cytoplasm] + 0.282467 C18:1 chain [cytoplasm]
   Note: NOTES: pseudo-reaction part of the SLIMEr formalism (PR #112); units in mg/gDWh

2625. triglyceride (1-18:1, 2-18:1, 3-16:1) [endoplasmic reticulum membrane] SLIME rxn
   triglyceride (1-18:1, 2-18:1, 3-16:1) [endoplasmic reticulum membrane] → 0.857395 triglyceride backbone [endoplasmic reticulum membrane] + 0.254413 C16:1 chain [cytoplasm] + 0.564934 C18:1 chain [cytoplasm]
   Note: NOTES: pseudo-reaction part of the SLIMEr formalism (PR #112); units in mg/gDWh

2626. triglyceride (1-16:0, 2-16:1, 3-18:0) [endoplasmic reticulum membrane] SLIME rxn
   triglyceride (1-16:0, 2-16:1, 3-18:0) [endoplasmic reticulum membrane] → 0.833373 triglyceride backbone [endoplasmic reticulum membrane] + 0.256429 C16:0 chain [cytoplasm] + 0.254413 C16:1 chain [cytoplasm] + 0.284483 C18:0 chain [cytoplasm]
   Note: NOTES: pseudo-reaction part of the SLIMEr formalism (PR #112); units in mg/gDWh

2627. triglyceride (1-16:0, 2-18:1, 3-18:0) [endoplasmic reticulum membrane] SLIME rxn
   triglyceride (1-16:0, 2-18:1, 3-18:0) [endoplasmic reticulum membrane] → 0.861427 triglyceride backbone [endoplasmic reticulum membrane] + 0.256429 C16:0 chain [cytoplasm] + 0.284483 C18:0 chain [cytoplasm] + 0.282467 C18:1 chain [cytoplasm]
   Note: NOTES: pseudo-reaction part of the SLIMEr formalism (PR #112); units in mg/gDWh

2628. triglyceride (1-16:1, 2-16:1, 3-18:0) [endoplasmic reticulum membrane] SLIME rxn
   triglyceride (1-16:1, 2-16:1, 3-18:0) [endoplasmic reticulum membrane] → 0.831358 triglyceride backbone [endoplasmic reticulum membrane] + 0.508826 C16:1 chain [cytoplasm] + 0.284483 C18:0 chain [cytoplasm]
   Note: NOTES: pseudo-reaction part of the SLIMEr formalism (PR #112); units in mg/gDWh

2629. triglyceride (1-16:1, 2-18:1, 3-18:0) [endoplasmic reticulum membrane] SLIME rxn
   triglyceride (1-16:1, 2-18:1, 3-18:0) [endoplasmic reticulum membrane] → 0.859411 triglyceride backbone [endoplasmic reticulum membrane] + 0.254413 C16:1 chain [cytoplasm] + 0.284483 C18:0 chain [cytoplasm] + 0.282467 C18:1 chain [cytoplasm]
   Note: NOTES: pseudo-reaction part of the SLIMEr formalism (PR #112); units in mg/gDWh

2630. triglyceride (1-18:0, 2-16:1, 3-18:0) [endoplasmic reticulum membrane] SLIME rxn
   triglyceride (1-18:0, 2-16:1, 3-18:0) [endoplasmic reticulum membrane] → 0.861427 triglyceride backbone [endoplasmic reticulum membrane] + 0.254413 C16:1 chain [cytoplasm] + 0.568965 C18:0 chain [cytoplasm]
   Note: NOTES: pseudo-reaction part of the SLIMEr formalism (PR #112); units in mg/gDWh

2631. triglyceride (1-18:0, 2-18:1, 3-18:0) [endoplasmic reticulum membrane] SLIME rxn
   triglyceride (1-18:0, 2-18:1, 3-18:0) [endoplasmic reticulum membrane] → 0.889481 triglyceride backbone [endoplasmic reticulum membrane] + 0.568965 C18:0 chain [cytoplasm] + 0.282467 C18:1 chain [cytoplasm]
   Note: NOTES: pseudo-reaction part of the SLIMEr formalism (PR #112); units in mg/gDWh

2632. triglyceride (1-18:1, 2-16:1, 3-18:0) [endoplasmic reticulum membrane] SLIME rxn
   triglyceride (1-18:1, 2-16:1, 3-18:0) [endoplasmic reticulum membrane] → 0.859411 triglyceride backbone [endoplasmic reticulum membrane] + 0.254413 C16:1 chain [cytoplasm] + 0.284483 C18:0 chain [cytoplasm] + 0.282467 C18:1 chain [cytoplasm]
   Note: NOTES: pseudo-reaction part of the SLIMEr formalism (PR #112); units in mg/gDWh

2633. triglyceride (1-18:1, 2-18:1, 3-18:0) [endoplasmic reticulum membrane] SLIME rxn
   triglyceride (1-18:1, 2-18:1, 3-18:0) [endoplasmic reticulum membrane] → 0.887465 triglyceride backbone [endoplasmic reticulum membrane] + 0.284483 C18:0 chain [cytoplasm] + 0.564934 C18:1 chain [cytoplasm]
   Note: NOTES: pseudo-reaction part of the SLIMEr formalism (PR #112); units in mg/gDWh

2634. triglyceride (1-16:0, 2-16:1, 3-18:1) [endoplasmic reticulum membrane] SLIME rxn
   triglyceride (1-16:0, 2-16:1, 3-18:1) [endoplasmic reticulum membrane] → 0.831358 triglyceride backbone [endoplasmic reticulum membrane] + 0.256429 C16:0 chain [cytoplasm] + 0.254413 C16:1 chain [cytoplasm] + 0.282467 C18:1 chain [cytoplasm]
   Note: NOTES: pseudo-reaction part of the SLIMEr formalism (PR #112); units in mg/gDWh

2635. triglyceride (1-16:0, 2-18:1, 3-18:1) [endoplasmic reticulum membrane] SLIME rxn
   triglyceride (1-16:0, 2-18:1, 3-18:1) [endoplasmic reticulum membrane] → 0.859411 triglyceride backbone [endoplasmic reticulum membrane] + 0.256429 C16:0 chain [cytoplasm] + 0.564934 C18:1 chain [cytoplasm]
   Note: NOTES: pseudo-reaction part of the SLIMEr formalism (PR #112); units in mg/gDWh

2636. triglyceride (1-16:1, 2-16:1, 3-18:1) [endoplasmic reticulum membrane] SLIME rxn
   triglyceride (1-16:1, 2-16:1, 3-18:1) [endoplasmic reticulum membrane] → 0.829342 triglyceride backbone [endoplasmic reticulum membrane] + 0.508826 C16:1 chain [cytoplasm] + 0.282467 C18:1 chain [cytoplasm]
   Note: NOTES: pseudo-reaction part of the SLIMEr formalism (PR #112); units in mg/gDWh

2637. triglyceride (1-16:1, 2-18:1, 3-18:1) [endoplasmic reticulum membrane] SLIME rxn
   triglyceride (1-16:1, 2-18:1, 3-18:1) [endoplasmic reticulum membrane] → 0.857395 triglyceride backbone [endoplasmic reticulum membrane] + 0.254413 C16:1 chain [cytoplasm] + 0.564934 C18:1 chain [cytoplasm]
   Note: NOTES: pseudo-reaction part of the SLIMEr formalism (PR #112); units in mg/gDWh

2638. triglyceride (1-18:0, 2-16:1, 3-18:1) [endoplasmic reticulum membrane] SLIME rxn
   triglyceride (1-18:0, 2-16:1, 3-18:1) [endoplasmic reticulum membrane] → 0.859411 triglyceride backbone [endoplasmic reticulum membrane] + 0.254413 C16:1 chain [cytoplasm] + 0.284483 C18:0 chain [cytoplasm] + 0.282467 C18:1 chain [cytoplasm]
   Note: NOTES: pseudo-reaction part of the SLIMEr formalism (PR #112); units in mg/gDWh

2639. triglyceride (1-18:0, 2-18:1, 3-18:1) [endoplasmic reticulum membrane] SLIME rxn
   triglyceride (1-18:0, 2-18:1, 3-18:1) [endoplasmic reticulum membrane] → 0.887465 triglyceride backbone [endoplasmic reticulum membrane] + 0.284483 C18:0 chain [cytoplasm] + 0.564934 C18:1 chain [cytoplasm]
   Note: NOTES: pseudo-reaction part of the SLIMEr formalism (PR #112); units in mg/gDWh